THSD7B
Organism: Homo sapiens
Evidence: text mining, prediction, high-throughput screens or automatic expansion of pathway diagrams; not curated as such by hand
Identifier: Q9C0I4
Protein name: Thrombospondin type-1 domain-containing protein 7B

Text-mined or predicted regulation:
1. Transcription factors without a cited paper, each regulates transcription of THSD7B: AHR, ARNT, EOMES, FOXA2, GTF2B, HNF1B, LHX2, MAFF, MAFK, NCOA3, NME2, ONECUT1, OTX2, PAX8, RELB, SMAD4, SOX11, TEAD1, TP73, XBP1, ZNF217, ZNF750 [ReMap, DoRothEA confidence D]; CEBPA, CTCF, EGR1, EPAS1, ESR1, FOS, FOXA1, GATA2, HNF4A, PRDM14, RUNX1, STAT1, TFAP2C, TP53 [PAZAR, DoRothEA confidence D]; GATA3, SOX2 [PAZAR, ReMap, DoRothEA confidence B]

Intercellular roles and location: cell surface, intracellular, plasma membrane transmembrane, transmembrane